# Citrate cycle (TCA cycle) - Candidatus Riesia pediculischaeffi
KEGG pathway rped00020
Organism: Candidatus Riesia pediculischaeffi (Prokaryotes > Bacteria > Enterobacteria > Riesia)
Genes are placed on KEGG's reference pathway by orthology. The organism may not use every step.
Only part of this genome's gene assignments is listed here.
Class: Metabolism > Carbohydrate metabolism

Reactions:
  [Dihydrolipoyllysine-residue succinyltransferase] S-succinyldihydrolipoyllysine <=> Succinyl-CoA + Enzyme N6-(dihydrolipoyl)lysine. Succinyl-CoA + Enzyme N6-(dihydrolipoyl)lysine <=> CoA + [Dihydrolipoyllysine-residue succinyltransferase] S-succinyldihydrolipoyllysine (R02570, EC 2.3.1.61). Catalysed by 2-oxoglutarate dehydrogenase E2 component (dihydrolipoamide succinyltransferase): AOQ87_01615.
  Succinate <=> Fumarate. Quinone + Succinate <=> Hydroquinone + Fumarate (R02164, EC 1.3.5.1). Catalysed by succinate dehydrogenase flavoprotein subunit: sdhA (AOQ87_01635); succinate dehydrogenase iron-sulfur subunit: sdhB (AOQ87_01630).
  Pyruvate + Thiamin diphosphate => 2-(alpha-Hydroxyethyl)thiamine diphosphate. Pyruvate + Thiamin diphosphate <=> 2-(alpha-Hydroxyethyl)thiamine diphosphate + CO2 (R00014, EC 1.2.4.1). Catalysed by pyruvate dehydrogenase E1 component: aceE (AOQ87_02150).
  2-(alpha-Hydroxyethyl)thiamine diphosphate + Enzyme N6-(lipoyl)lysine <=> [Dihydrolipoyllysine-residue acetyltransferase] S-acetyldihydrolipoyllysine + Thiamin diphosphate (R03270, EC 1.2.4.1). Catalysed by pyruvate dehydrogenase E1 component: aceE.
